# Viral life cycle - HIV-1 - Coprinopsis cinerea (gray shag)
KEGG pathway cci03250
Organism: Coprinopsis cinerea (gray shag) (Eukaryotes > Fungi > Basidiomycetes > Agaricomycetes)
Genes are placed on KEGG's reference pathway by orthology. The organism may not use every step.
Class: Genetic Information Processing > Information processing in viruses

## Interactions and regulation (reference wiring, genes placed by orthology)
- Key: -> activation, -| inhibition, => induced expression, =| repressed expression, --- binding, -+- dissociation, ..> indirect effect, -/- lost interaction, ... state change.
- CC1G_13193 [HGS] --- CC1G_04278 [TSG101]
- CC1G_01173 [RAN] --- CC1G_03919 [XPO1]

## Genes
- CC1G_08248: metal-dependent phosphohydrolase [K22544; EC 3.1.5.-]
- CC1G_00513: hypothetical protein [K09578; EC 5.2.1.8]
- CC1G_15539: hypothetical protein [K11648]
- CC1G_10271: mRNA transport regulator [K15436]
- CC1G_03225: histone acetyltransferase NGF-1 [K06062; EC 2.3.1.48]
- CC1G_11554: hypothetical protein [K15183]
- CC1G_05150: transcription initiation protein spt4 [K15171]
- CC1G_10334: transcription elongation factor SPT5 [K15172]
- CC1G_03919: Crm1-F1 [K14290]
- CC1G_01173: GTP-binding nuclear protein RAN [K07936]
- CC1G_13193: vacuolar protein sorting-associated protein 27 [K12182]
- CC1G_04278: tumor susceptibility protein 101 [K12183]
- CC1G_01712: Vps20-PA [K12195]
- CC1G_00263: vacuolar-sorting protein SNF7 [K12194]
- CC1G_07588: pH-response regulator [K12200]
- CC1G_13597: katanin p60 ATPase domain-containing protein [K12196]
